L-arginine biosynthesis in Biostraticola tofi

Class: Amino-acid biosynthesis. Proteins placed by automatic annotation (unreviewed entries).

Sub-pathway: L-ornithine from N(2)-acetyl-L-ornithine (linear)
Step 1 of 1: acetylornithine deacetylase (EC 3.5.1.16). Genes: argE (EDC52_10913, A0A4R3YLJ4)
  N(2)-acetyl-L-ornithine + H2O = L-ornithine + acetate [RHEA:15941]

Sub-pathway: N(2)-acetyl-L-ornithine from L-glutamate
Step 1 of 4: amino-acid N-acetyltransferase (EC 2.3.1.1). Genes: argA (EDC52_11158, A0A4R3YK42)
  L-glutamate + acetyl-CoA = N-acetyl-L-glutamate + CoA + H(+) [RHEA:24292]
Step 2 of 4: acetylglutamate kinase (EC 2.7.2.8). Genes: argB (EDC52_10911, A0A4R3YL13)
  N-acetyl-L-glutamate + ATP = N-acetyl-L-glutamyl 5-phosphate + ADP [RHEA:14629]
Step 3 of 4: N-acetyl-gamma-glutamyl-phosphate reductase (EC 1.2.1.38). Genes: argC (EDC52_10912, A0A4R3YMB6)
  N-acetyl-L-glutamate 5-semialdehyde + phosphate + NADP(+) = N-acetyl-L-glutamyl 5-phosphate + NADPH + H(+) [RHEA:21588]
Step 4 of 4: acetylornithine transaminase (EC 2.6.1.11); succinyldiaminopimelate transaminase (EC 2.6.1.17). Genes: argD (EDC52_10824, A0A4R3YN30)
  N(2)-acetyl-L-ornithine + 2-oxoglutarate = N-acetyl-L-glutamate 5-semialdehyde + L-glutamate [RHEA:18049]
  N-succinyl-(2S,6S)-2,6-diaminopimelate + 2-oxoglutarate = (S)-2-succinylamino-6-oxoheptanedioate + L-glutamate [RHEA:11960]

Sub-pathway: carbamoyl phosphate from bicarbonate
Step 1 of 1: carbamoyl-phosphate synthase (glutamine-hydrolyzing) (EC 6.3.5.5). Genes: carA (EDC52_102452, A0A4R3Z477)
  hydrogencarbonate + L-glutamine + 2 ATP + H2O = carbamoyl phosphate + L-glutamate + 2 ADP + phosphate + 2 H(+) [RHEA:18633]
  L-glutamine + H2O = L-glutamate + NH4(+) [RHEA:15889]
Step 1 of 1: carbamoyl-phosphate synthase (glutamine-hydrolyzing) (EC 6.3.5.5); carbamoyl-phosphate synthase (ammonia) (EC 6.3.4.16). Genes: carB (EDC52_102453, A0A4V2W5B6)
  hydrogencarbonate + L-glutamine + 2 ATP + H2O = carbamoyl phosphate + L-glutamate + 2 ADP + phosphate + 2 H(+) [RHEA:18633]
  hydrogencarbonate + NH4(+) + 2 ATP = carbamoyl phosphate + 2 ADP + phosphate + 2 H(+) [RHEA:18029]

Sub-pathway: L-arginine from L-ornithine and carbamoyl phosphate
Step 2 of 3: argininosuccinate synthase (EC 6.3.4.5). Genes: argG (EDC52_103386, A0A4R3Z323)
  L-citrulline + L-aspartate + ATP = 2-(N(omega)-L-arginino)succinate + AMP + diphosphate + H(+) [RHEA:10932]
Step 3 of 3: argininosuccinate lyase (EC 4.3.2.1). Genes: argH (EDC52_10910, A0A4R3YQG6)
  2-(N(omega)-L-arginino)succinate = fumarate + L-arginine [RHEA:24020]

Not placed at a step:
Other members. Genes: argR (EDC52_102354, A0A4R3Z1R3)
